Acetoin degradation in Micromonospora globispora

Class: Ketone degradation. Proteins placed by automatic annotation (unreviewed entries).

Other members. Genes: DLJ46_01265 (A0A317KI65)
